One subsystem of EMBL GEMs Imtechella halotolerans K1, a genome-scale metabolic model of Imtechella halotolerans K1: 57 reactions and 21 genes.
The model file names no subsystems; reactions are grouped by the subsystem or pathway that their identifiers have in BiGG, VMH, KEGG or MetaCyc, so a group may be only a fragment of its pathway.

1. 2-Acyl-sn-glycero-3-phosphoethanolamine (n-C14:0) transporter via facilitated diffusion (periplasm)
   2-Acyl-sn-glycero-3-phosphoethanolamine (n-C14:0) [periplasm] → 2-Acyl-sn-glycero-3-phosphoethanolamine (n-C14:0) [cytosol]

2. 2-Acyl-sn-glycero-3-phosphoethanolamine (n-C14:1) transporter via facilitated diffusion (periplasm)
   2-Acyl-sn-glycero-3-phosphoethanolamine (n-C14:1) [periplasm] → 2-Acyl-sn-glycero-3-phosphoethanolamine (n-C14:1) [cytosol]

3. 2-Acyl-sn-glycero-3-phosphoglycerol (n-C12:0) transporter via facilitated diffusion (periplasm)
   2-Acyl-sn-glycero-3-phosphoglycerol (n-C12:0) [periplasm] → 2-Acyl-sn-glycero-3-phosphoglycerol (n-C12:0) [cytosol]

4. 2-Acyl-sn-glycero-3-phosphoglycerol (n-C14:0) transporter via facilitated diffusion (periplasm)
   2-Acyl-sn-glycero-3-phosphoglycerol (n-C14:0) [periplasm] → 2-Acyl-sn-glycero-3-phosphoglycerol (n-C14:0) [cytosol]

5. 2-Acyl-sn-glycero-3-phosphoglycerol (n-C16:0) transporter via facilitated diffusion (periplasm)
   2-Acyl-sn-glycero-3-phosphoglycerol (n-C16:0) [periplasm] → 2-Acyl-sn-glycero-3-phosphoglycerol (n-C16:0) [cytosol]

6. 2-Acyl-sn-glycero-3-phosphoglycerol (n-C16:1) transporter via facilitated diffusion (periplasm)
   2-Acyl-sn-glycero-3-phosphoglycerol (n-C16:1) [periplasm] → 2-Acyl-sn-glycero-3-phosphoglycerol (n-C16:1) [cytosol]

7. 2-Acyl-sn-glycero-3-phosphoglycerol (n-C18:0) transporter via facilitated diffusion (periplasm)
   2-Acyl-sn-glycero-3-phosphoglycerol (n-C18:0) [periplasm] → 2-Acyl-sn-glycero-3-phosphoglycerol (n-C18:0) [cytosol]

8. 2-Acyl-sn-glycero-3-phosphoglycerol (n-C18:1) transporter via facilitated diffusion (periplasm)
   2-Acyl-sn-glycero-3-phosphoglycerol (n-C18:1) [periplasm] → 2-Acyl-sn-glycero-3-phosphoglycerol (n-C18:1) [cytosol]

9. 4 hydroxyphenylacetate transport in via proton symport periplasm
   H+ [periplasm] + 4-Hydroxyphenylacetate [periplasm] → H+ [cytosol] + 4-Hydroxyphenylacetate [cytosol]

10. D-alanyl-D-alanine (DalaDala) transport via ABC system (periplasm)
   ATP [cytosol] + H2O [cytosol] + D-Alanyl-D-alanine [periplasm] → ADP [cytosol] + D-Alanyl-D-alanine [cytosol] + H+ [cytosol] + Phosphate [cytosol]

11. L-asparagine reversible transport via proton symport (periplasm)
   L-Asparagine [periplasm] + H+ [periplasm] ⇌ L-Asparagine [cytosol] + H+ [cytosol]

12. Arsenite transporter via sodium antiport (periplasm)
   Arsenite [cytosol] + Sodium [periplasm] → Sodium [cytosol] + Arsenite [periplasm]
   Genes: WP_008238144.1

13. L-aspartate transport in via proton symport (periplasm)
   L-Aspartate [periplasm] + H+ [periplasm] → L-Aspartate [cytosol] + H+ [cytosol]
   Genes: WP_008240873.1

14. CO2 transporter via diffusion (periplasm)
   CO2 [periplasm] ⇌ CO2 [cytosol]
   Genes: none (spontaneous)

15. L-cysteine export via facilitated transport
   L-Cysteine [cytosol] → L-Cysteine [periplasm]
   Genes: WP_008236803.1

16. D-arabinose transport via proton antiport (periplasm)
   H+ [periplasm] + D Arabinose [cytosol] → H+ [cytosol] + D Arabinose [periplasm]
   Genes: WP_008236910.1

17. Ethanol reversible transport via diffusion (periplasm)
   Ethanol [periplasm] ⇌ Ethanol [cytosol]
   Genes: none (spontaneous)

18. Fatty-acid--CoA ligase (isobutanoate transport via vectoral Co-A coupling)
   ATP [cytosol] + Coenzyme A [cytosol] + H+ [periplasm] + Isobutyrate [periplasm] → AMP [cytosol] + H+ [cytosol] + Diphosphate [cytosol] + Isobutyryl-CoA [cytosol]
   Genes: WP_008239159.1

19. Fatty-acid--CoA ligase (butanoate transport via vectoral Co-A coupling)
   ATP [cytosol] + Coenzyme A [cytosol] + Butyrate (n-C4:0) [periplasm] + H+ [periplasm] → AMP [cytosol] + Butanoyl-CoA [cytosol] + H+ [cytosol] + Diphosphate [cytosol]
   Genes: WP_008239159.1

20. Iron (II) transport via ABC system (GTP) (periplasm)
   GTP [cytosol] + H2O [cytosol] + Fe2+ [periplasm] → Fe2+ [cytosol] + GDP [cytosol] + H+ [cytosol] + Phosphate [cytosol]
   Genes: WP_008236715.1

21. Iron (III) transport via ABC system (GTP) (periplasm)
   GTP [cytosol] + H2O [cytosol] + Fe3+ [periplasm] → Fe3+ [cytosol] + GDP [cytosol] + H+ [cytosol] + Phosphate [cytosol]
   Genes: WP_008236715.1

22. L-fucose transport via proton symport (periplasm)
   L-Fucose [periplasm] + H+ [periplasm] ⇌ L-Fucose [cytosol] + H+ [cytosol]
   Genes: WP_008239784.1

23. D-galacturonate transport via proton symport, reversible (periplasm)
   D-Galacturonate [periplasm] + H+ [periplasm] ⇌ D-Galacturonate [cytosol] + H+ [cytosol]

24. D-glucuronate transport via proton symport, reversible (periplasm)
   D-Glucuronate [periplasm] + H+ [periplasm] ⇌ D-Glucuronate [cytosol] + H+ [cytosol]

25. L-glutamate transport via proton symport, reversible (periplasm)
   L-Glutamate [periplasm] + H+ [periplasm] ⇌ L-Glutamate [cytosol] + H+ [cytosol]
   Genes: WP_008240873.1

26. Glycerol transport via channel (periplasm)
   Glycerol [cytosol] ⇌ Glycerol [periplasm]
   Genes: none (spontaneous)

27. H2O transport via diffusion (periplasm)
   H2O [periplasm] ⇌ H2O [cytosol]
   Genes: WP_008240497.1 (can also be spontaneous)

28. Hydrogen transport diffusion (periplasm)
   H2 [periplasm] ⇌ H2 [cytosol]
   Genes: none (spontaneous)

29. Hypoxanthine transport (periplasm)
   Hypoxanthine [periplasm] ⇌ Hypoxanthine [cytosol]

30. Na+/myo-inositol symporter (periplasm)
   Myo-Inositol [periplasm] + Sodium [periplasm] → Myo-Inositol [cytosol] + Sodium [cytosol]
   Genes: WP_008240716.1

31. KDO(2)-lipid IV A transport via ABC system (periplasm)
   ATP [cytosol] + H2O [cytosol] + KDO(2)-lipid IV(A) [cytosol] → ADP [cytosol] + H+ [cytosol] + Phosphate [cytosol] + KDO(2)-lipid IV(A) [periplasm]
   Genes: WP_008238224.1 or WP_008240528.1 or WP_008240835.1

32. L-alanyl-D-glutamate transport in via proton symport (periplasm)
   L-alanine-D-glutamate [periplasm] + H+ [periplasm] → L-alanine-D-glutamate [cytosol] + H+ [cytosol]
   Genes: WP_008237744.1 or WP_008237746.1

33. L-alanyl-L-glutamate transport in via proton symport (periplasm)
   L-alanine-L-glutamate [periplasm] + H+ [periplasm] → L-alanine-L-glutamate [cytosol] + H+ [cytosol]
   Genes: WP_008237744.1 or WP_008237746.1

34. Methanol reversible transport via diffusion (periplasm)
   Methanol [periplasm] ⇌ Methanol [cytosol]
   Genes: none (spontaneous)

35. Nickel transport out via antiport (periplasm)
   Nickel [cytosol] + H+ [periplasm] + Potassium [periplasm] → H+ [cytosol] + Potassium [cytosol] + Nickel [periplasm]

36. Oxalate:Formate antiporter (periplasm)
   Formate [cytosol] + Oxalate [periplasm] ⇌ Oxalate [cytosol] + Formate [periplasm]
   Genes: WP_008238806.1

37. Phosphatidylethanolamine transport via ABC system (n-C12:0, periplasm)
   ATP [cytosol] + H2O [cytosol] + Phosphatidylethanolamine (didodecanoyl, n-C12:0) [cytosol] → ADP [cytosol] + H+ [cytosol] + Phosphate [cytosol] + Phosphatidylethanolamine (didodecanoyl, n-C12:0) [periplasm]
   Genes: WP_008238224.1 or WP_008239689.1 or WP_008240528.1 or WP_008240835.1

38. Phosphatidylethanolamine transport via ABC system (n-C14:0, periplasm)
   ATP [cytosol] + H2O [cytosol] + Phosphatidylethanolamine (ditetradecanoyl, n-C14:0) [cytosol] → ADP [cytosol] + H+ [cytosol] + Phosphate [cytosol] + Phosphatidylethanolamine (ditetradecanoyl, n-C14:0) [periplasm]
   Genes: WP_008238224.1 or WP_008240528.1 or WP_008240835.1

39. Phosphatidylethanolamine transport via ABC system (n-C14:1, periplasm)
   ATP [cytosol] + H2O [cytosol] + Phosphatidylethanolamine (ditetradec-7-enoyl, n-C14:1) [cytosol] → ADP [cytosol] + H+ [cytosol] + Phosphate [cytosol] + Phosphatidylethanolamine (ditetradec-7-enoyl, n-C14:1) [periplasm]
   Genes: WP_008238224.1 or WP_008240528.1 or WP_008240835.1

40. Phosphatidylethanolamine transport via ABC system (n-C16:0, periplasm)
   ATP [cytosol] + H2O [cytosol] + Phosphatidylethanolamine (dihexadecanoyl, n-C16:0) [cytosol] → ADP [cytosol] + H+ [cytosol] + Phosphate [cytosol] + Phosphatidylethanolamine (dihexadecanoyl, n-C16:0) [periplasm]
   Genes: WP_008238224.1 or WP_008239689.1 or WP_008240528.1 or WP_008240835.1

41. Phosphatidylethanolamine transport via ABC system (n-C18:0, periplasm)
   ATP [cytosol] + H2O [cytosol] + Phosphatidylethanolamine (dioctadecanoyl, n-C18:0) [cytosol] → ADP [cytosol] + H+ [cytosol] + Phosphate [cytosol] + Phosphatidylethanolamine (dioctadecanoyl, n-C18:0) [periplasm]
   Genes: WP_008238224.1 or WP_008239689.1 or WP_008240528.1 or WP_008240835.1

42. Phosphatidylethanolamine transport via ABC system (n-C18:1, periplasm)
   ATP [cytosol] + H2O [cytosol] + Phosphatidylethanolamine (dioctadec-11-enoyl, n-C18:1) [cytosol] → ADP [cytosol] + H+ [cytosol] + Phosphate [cytosol] + Phosphatidylethanolamine (dioctadec-11-enoyl, n-C18:1) [periplasm]
   Genes: WP_008238224.1 or WP_008239689.1 or WP_008240528.1 or WP_008240835.1

43. Phosphatidylglycerol transport via ABC system (n-C12:0, periplasm)
   ATP [cytosol] + H2O [cytosol] + Phosphatidylglycerol (didodecanoyl, n-C12:0) [cytosol] → ADP [cytosol] + H+ [cytosol] + Phosphate [cytosol] + Phosphatidylglycerol (didodecanoyl, n-C12:0) [periplasm]
   Genes: WP_008238224.1 or WP_008240528.1 or WP_008240835.1

44. Phosphatidylglycerol transport via ABC system (n-C14:0, periplasm)
   ATP [cytosol] + H2O [cytosol] + Phosphatidylglycerol (ditetradecanoyl, n-C14:0) [cytosol] → ADP [cytosol] + H+ [cytosol] + Phosphate [cytosol] + Phosphatidylglycerol (ditetradecanoyl, n-C14:0) [periplasm]
   Genes: WP_008238224.1 or WP_008240528.1 or WP_008240835.1

45. Phosphatidylglycerol transport via ABC system (n-C16:0, periplasm)
   ATP [cytosol] + H2O [cytosol] + Phosphatidylglycerol (dihexadecanoyl, n-C16:0) [cytosol] → ADP [cytosol] + H+ [cytosol] + Phosphate [cytosol] + Phosphatidylglycerol (dihexadecanoyl, n-C16:0) [periplasm]
   Genes: WP_008238224.1 or WP_008240528.1 or WP_008240835.1

46. Phosphatidylglycerol transport via ABC system (n-C18:0, periplasm)
   ATP [cytosol] + H2O [cytosol] + Phosphatidylglycerol (dioctadecanoyl, n-C18:0) [cytosol] → ADP [cytosol] + H+ [cytosol] + Phosphate [cytosol] + Phosphatidylglycerol (dioctadecanoyl, n-C18:0) [periplasm]
   Genes: WP_008238224.1 or WP_008240528.1 or WP_008240835.1

47. Phosphatidylglycerol transport via ABC system (n-C18:1, periplasm)
   ATP [cytosol] + H2O [cytosol] + Phosphatidylglycerol (dioctadec-11-enoyl, n-C18:1) [cytosol] → ADP [cytosol] + H+ [cytosol] + Phosphate [cytosol] + Phosphatidylglycerol (dioctadec-11-enoyl, n-C18:1) [periplasm]
   Genes: WP_008238224.1 or WP_008240528.1 or WP_008240835.1

48. Phosphatidylglycerophosphate transport via ABC system (n-C16:1, periplasm)
   ATP [cytosol] + H2O [cytosol] + Phosphatidylglycerophosphate (dihexadec-9-enoyl, n-C16:1) [cytosol] → ADP [cytosol] + H+ [cytosol] + Phosphate [cytosol] + Phosphatidylglycerophosphate (dihexadec-9-enoyl, n-C16:1) [periplasm]
   Genes: WP_008238224.1 or WP_008239689.1 or WP_008240528.1 or WP_008240835.1

49. Protoheme transport via ABC system (periplasm), EC 3.6.3.41
   ATP [cytosol] + H2O [cytosol] + Protoheme [cytosol] → ADP [cytosol] + H+ [cytosol] + Phosphate [cytosol] + Protoheme [periplasm]
   Genes: WP_008239364.1 and WP_008239696.1 and WP_008239755.1

50. Inorganic diphosphatase (one proton translocation) (periplasm), EC 3.6.1.1
   H2O [cytosol] + Diphosphate [cytosol] → 2 Phosphate [cytosol] + H+ [periplasm]
   Genes: WP_008237109.1

51. Na+/Propionate symporter (periplasm)
   Sodium [periplasm] + Propionate (n-C3:0) [periplasm] → Sodium [cytosol] + Propionate (n-C3:0) [cytosol]
   Genes: WP_008240490.1

52. L-Prolinylglycine (Pro-Gly) transport via ABC system (periplasm)
   ATP [cytosol] + H2O [cytosol] + L-Prolinylglycine [periplasm] → ADP [cytosol] + H+ [cytosol] + Phosphate [cytosol] + L-Prolinylglycine [cytosol]

53. D Tartrate facilitated transport periplasm
   D-tartrate [periplasm] ⇌ D-tartrate [cytosol]

54. Taurine transport via ABC system (periplasm), EC 3.6.3.36
   ATP [cytosol] + H2O [cytosol] + Taurine [periplasm] → ADP [cytosol] + H+ [cytosol] + Phosphate [cytosol] + Taurine [cytosol]

55. Uridine transport in via proton symport (periplasm)
   H+ [periplasm] + Uridine [periplasm] ⇌ H+ [cytosol] + Uridine [cytosol]

56. Arsenate reversible transport via symport (periplasm)
   H+ [periplasm] + Arsenate [periplasm] ⇌ Arsenate [cytosol] + H+ [cytosol]

57. Arsenate transporter via sodium antiport (periplasm)
   Arsenate [cytosol] + Sodium [periplasm] → Sodium [cytosol] + Arsenate [periplasm]
   Genes: WP_008238144.1

Subsystem: Transport, Inner Membrane